Pathway: Alanine, aspartate and glutamate metabolism - Ralstonia nicotianae
KEGG pathway rnc00250
Organism: Ralstonia nicotianae (Prokaryotes > Bacteria > Betaproteobacteria > Ralstonia)
Projected from a reference pathway through KEGG orthologs, so not all of it need apply to this organism.
Class: Metabolism > Amino acid metabolism

GABA (gamma-Aminobutyrate) shunt (module M00027, partly present):
1) L-Glutamate => 4-Aminobutanoate. Reaction R00261. No gene is listed for this step.
2) 4-Aminobutanoate <=> Succinate semialdehyde. 4-Aminobutanoate + 2-Oxoglutarate <=> Succinate semialdehyde + L-Glutamate (R01648, EC 2.6.1.19). Catalysed by 4-aminobutyrate aminotransferase: gabT (GO999_16560).
3) Succinate semialdehyde => Succinate. Succinate semialdehyde + NAD+ + H2O <=> Succinate + NADH + H+ (R00713, EC 1.2.1.16). Catalysed by succinate-semialdehyde dehydrogenase / glutarate-semialdehyde dehydrogenase: GO999_21940, GO999_24200, GO999_16565. Alternatively: Succinate semialdehyde + NADP+ + H2O <=> Succinate + NADPH + H+ (R00714, EC 1.2.1.16, 1.2.1.79). Catalysed by succinate-semialdehyde dehydrogenase / glutarate-semialdehyde dehydrogenase: GO999_21940, GO999_24200, GO999_16565.

Further reactions:
* L-Glutamate <=> Ammonia + 2-Oxoglutarate. L-Glutamate + NAD+ + H2O <=> 2-Oxoglutarate + Ammonia + NADH + H+ (R00243, EC 1.4.1.3). Catalysed by glutamate dehydrogenase (NAD(P)+): GO999_14265.
* L-Glutamate <=> Ammonia + 2-Oxoglutarate. L-Glutamate + NADP+ + H2O <=> 2-Oxoglutarate + Ammonia + NADPH + H+ (R00248, EC 1.4.1.13, 1.4.1.3). Catalysed by glutamate dehydrogenase (NAD(P)+): GO999_14265; glutamate synthase (NADPH) large chain: GO999_02090; glutamate synthase (NADPH) small chain: gltD (GO999_02095).
* L-Glutamine + 2-Oxoglutarate => L-Glutamate. 2 L-Glutamate + NADP+ <=> L-Glutamine + 2-Oxoglutarate + NADPH + H+ (R00114, EC 1.4.1.13). Catalysed by glutamate synthase (NADPH) large chain: GO999_02090; glutamate synthase (NADPH) small chain: gltD.
* L-Glutamate => L-Glutamine. ATP + L-Glutamate + Ammonia <=> ADP + Orthophosphate + L-Glutamine (R00253, EC 6.3.1.2). Catalysed by glutamine synthetase: glnA (GO999_18460).
* L-Glutamine => Ammonia + L-Glutamate. L-Glutamine + H2O <=> L-Glutamate + Ammonia (R00256, EC 3.5.1.2, 6.3.5.5). Catalysed by glutaminase: GO999_19780; carbamoyl-phosphate synthase large subunit: carB (GO999_07370); carbamoyl-phosphate synthase small subunit: GO999_07360.
* L-Glutamine => Carbamoyl phosphate. 2 ATP + L-Glutamine + HCO3- + H2O <=> 2 ADP + Orthophosphate + L-Glutamate + Carbamoyl phosphate (R00575, EC 6.3.5.5). Catalysed by carbamoyl-phosphate synthase large subunit: carB; carbamoyl-phosphate synthase small subunit: GO999_07360.
* L-Glutamine => D-Glucosamine 6-phosphate. L-Glutamine + D-Fructose 6-phosphate <=> L-Glutamate + D-Glucosamine 6-phosphate (R00768, EC 2.6.1.16). Catalysed by glutamine---fructose-6-phosphate transaminase (isomerizing): glmS (GO999_15785).
* L-Glutamine => 5-Phosphoribosylamine. 5-Phosphoribosylamine + Diphosphate + L-Glutamate <=> L-Glutamine + 5-Phospho-alpha-D-ribose 1-diphosphate + H2O (R01072, EC 2.4.2.14). Catalysed by amidophosphoribosyltransferase: purF (GO999_06985).
* (S)-1-Pyrroline-5-carboxylate <=> L-Glutamate. (S)-1-Pyrroline-5-carboxylate + NAD+ + 2 H2O <=> L-Glutamate + NADH + H+ (R00707, EC 1.2.1.88). Catalysed by RHH-type transcriptional regulator, proline utilization regulon repressor / proline dehydrogenase / delta 1-pyrroline-5-carboxylate dehydrogenase: putA (GO999_00745).
* (S)-1-Pyrroline-5-carboxylate <=> L-Glutamate. (S)-1-Pyrroline-5-carboxylate + NADP+ + 2 H2O <=> L-Glutamate + NADPH + H+ (R00708, EC 1.2.1.88). Catalysed by RHH-type transcriptional regulator, proline utilization regulon repressor / proline dehydrogenase / delta 1-pyrroline-5-carboxylate dehydrogenase: putA.
* L-Alanine <=> Pyruvate. L-Alanine + 2-Oxoglutarate <=> Pyruvate + L-Glutamate (R00258, EC 2.6.1.2). Catalysed by alanine-synthesizing transaminase: GO999_09775.
* L-Aspartate <=> Oxaloacetate. L-Aspartate + 2-Oxoglutarate <=> Oxaloacetate + L-Glutamate (R00355, EC 2.6.1.1). Catalysed by aspartate aminotransferase: GO999_18720, GO999_20190, GO999_10990.
* L-Aspartate => Oxaloacetate. L-Aspartate + H2O + Oxygen <=> Oxaloacetate + Ammonia + Hydrogen peroxide (R00357, EC 1.4.3.16). Catalysed by L-aspartate oxidase: nadB (GO999_20330), nadB (GO999_04430).
* L-Asparagine => L-Aspartate. L-Asparagine + H2O <=> L-Aspartate + Ammonia (R00485, EC 3.5.1.1). Catalysed by L-asparaginase: GO999_09875; L-asparaginase / beta-aspartyl-peptidase: GO999_09470.
* L-Aspartate <=> D-Aspartate (R00491, EC 5.1.1.13). Catalysed by aspartate racemase: GO999_15730.
* L-Aspartate => N6-(1,2-Dicarboxyethyl)-AMP. GTP + IMP + L-Aspartate <=> GDP + Orthophosphate + N6-(1,2-Dicarboxyethyl)-AMP (R01135, EC 6.3.4.4). Catalysed by adenylosuccinate synthase: GO999_10290.
* N6-(1,2-Dicarboxyethyl)-AMP => Fumarate. N6-(1,2-Dicarboxyethyl)-AMP <=> Fumarate + AMP (R01083, EC 4.3.2.2). Catalysed by adenylosuccinate lyase: purB (GO999_03350).
* L-Aspartate => N-Carbamoyl-L-aspartate. Carbamoyl phosphate + L-Aspartate <=> Orthophosphate + N-Carbamoyl-L-aspartate (R01397, EC 2.1.3.2). Catalysed by aspartate carbamoyltransferase catalytic subunit: GO999_13195.
* L-Aspartate => N-(L-Arginino)succinate. ATP + L-Citrulline + L-Aspartate <=> AMP + Diphosphate + N-(L-Arginino)succinate (R01954, EC 6.3.4.5). Catalysed by argininosuccinate synthase: argG (GO999_03950).
* N-(L-Arginino)succinate => Fumarate. N-(L-Arginino)succinate <=> Fumarate + L-Arginine (R01086, EC 4.3.2.1). Catalysed by argininosuccinate lyase: argH (GO999_05105).

Compounds on the reference map, across all species:
Ammonia; Pyruvate; L-Glutamate; 2-Oxoglutarate; Oxaloacetate; L-Alanine; Succinate; L-Aspartate; L-Glutamine; Fumarate; L-Asparagine; Citrate; Carbamoyl phosphate; Succinate semialdehyde; 4-Aminobutanoate; D-Glucosamine 6-phosphate; D-Aspartate; N-Carbamoyl-L-aspartate; 2-Oxoglutaramate; N-Acetyl-L-aspartate; 2-Oxosuccinamate; 5-Phosphoribosylamine; N-(L-Arginino)succinate; N6-(1,2-Dicarboxyethyl)-AMP; (S)-1-Pyrroline-5-carboxylate; N-Acetylaspartylglutamate; beta-Citryl-L-glutamate; N-Acetylaspartylglutamylglutamate

Related pathways:
* Glycolysis / Gluconeogenesis; Citrate cycle (TCA cycle); Arginine biosynthesis; Purine metabolism; Pyrimidine metabolism; Glycine, serine and threonine metabolism; Monobactam biosynthesis; Lysine biosynthesis; Arginine and proline metabolism; Histidine metabolism; beta-Alanine metabolism; Cyanoamino acid metabolism; D-Amino acid metabolism; Glutathione metabolism; Amino sugar and nucleotide sugar metabolism; Pyruvate metabolism; Glyoxylate and dicarboxylate metabolism; Butanoate metabolism; C5-Branched dibasic acid metabolism; Nicotinate and nicotinamide metabolism; Pantothenate and CoA biosynthesis; Porphyrin metabolism; Nitrogen metabolism
